purine nucleotides degradation I (plants)

Organism: Brachypodium distachyon
Source: BrachypodiumCyc table of 20230103 (computationally predicted pathway/genome database)

Reactions in order:
[guanosine nucleotides degradation II]
1. GMP + H2O => guanosine + phosphate (EC 3.1.3.5; RXN-7609)
   enzyme: 5'-nucleotidase, encoded by Bradi4g30660, Bradi2g47910, Bradi2g08826, Bradi1g54410, Bradi1g13590, Bradi1g07140
2. guanosine + H2O => D-ribofuranose + guanine (EC 3.2.2.1; RXN0-366)
   enzyme: purine nucleosidase, encoded by Bradi4g38490
3. H+ + H2O + guanine => xanthine + ammonium (EC 3.5.4.3; GUANINE-DEAMINASE-RXN)
   enzyme: guanine deaminase, encoded by Bradi1g02710, Bradi1g53437, Bradi2g19293
4. xanthine + NAD+ + H2O <=> urate + NADH + H+ (EC 1.17.1.4; RXN0-901)
   enzyme: xanthine:NAD+ oxidoreductase, encoded by Bradi1g15800
[guanosine nucleotides degradation I]
5. H+ + H2O + guanosine => ammonium + xanthosine (EC 3.5.4.15; GUANOSINE-DEAMINASE-RXN)
   no enzyme is linked to this step in the database
   follows step 1
6. xanthosine + H2O => D-ribofuranose + xanthine (EC 3.2.2.1; RXN0-363)
   no enzyme is linked to this step in the database
[adenosine nucleotides degradation I]
7. H+ + AMP + H2O => IMP + ammonium (EC 3.5.4.17, 3.5.4.6; AMP-DEAMINASE-RXN)
   enzyme: AMP deaminase, encoded by Bradi1g16620, Bradi2g28450
8. IMP + H2O + NAD+ <=> XMP + NADH + H+ (EC 1.1.1.205; IMP-DEHYDROG-RXN)
   enzyme: inosine 5'-monophosphate dehydrogenase, encoded by Bradi1g06810, Bradi4g31320
9. XMP + H2O => xanthosine + phosphate (EC 3.1.3.5; XMPXAN-RXN)
   enzyme: 5'-nucleotidase, encoded by Bradi4g30660, Bradi2g47910, Bradi2g08826, Bradi1g54410, Bradi1g13590, Bradi1g07140
10. IMP + H2O => inosine + phosphate (EC 3.1.3.99, 3.1.3.5; RXN-7607)
   enzyme: IMP-specific 5'-nucleotidase, encoded by Bradi4g30660, Bradi2g47910, Bradi2g08826, Bradi1g54410, Bradi1g13590, Bradi1g07140
   follows step 7
11. inosine + H2O => D-ribofuranose + hypoxanthine (EC 3.2.2.2; INOSINE-NUCLEOSIDASE-RXN)
   enzyme: inosine nucleosidase, encoded by Bradi1g57470, Bradi2g25527, Bradi2g25630, Bradi4g38490
12. hypoxanthine + NAD+ + H2O => xanthine + NADH + H+ (EC 1.17.1.4; RXN-7682)
   enzyme: hypoxanthine hydroxylase, encoded by Bradi1g15800

Genes (18): Bradi4g30660, Bradi2g47910, Bradi2g08826, Bradi1g54410, Bradi1g13590, Bradi1g07140, Bradi4g38490, Bradi1g02710, Bradi1g53437, Bradi2g19293, Bradi1g15800, Bradi1g16620, Bradi2g28450, Bradi1g06810, Bradi4g31320, Bradi1g57470, Bradi2g25527, Bradi2g25630

Identifier: PWY-5044
Synonyms: purine nucleotide catabolism (aerobic)
Pathway class: Purine Nucleotide Degradation
Sub-pathways: superpathway of guanosine nucleotides degradation (plants); adenosine nucleotides degradation I
Linked pathways: urate -> urate conversion to allantoin I
Evidence in the reference record: curator inference

Summary (from the reference record of this pathway):
In most plants, purine nucleotides are completely degraded to CO2 and ammonia via the ureides (S)-(+)-allantoin and allantoate. This degradation proceeds via the intermediates xanthine and urate. The initial step of AMP degradation is the conversion of AMP to IMP, which is converted to xanthine in two alternative routes, via xanthosine or hypoxanthine. The initial step of GMP degradation is the conversion of GMP to guanosine, which is also degraded to xanthine in two ways, via guanine or xanthosine. Studies in tea leaves and cultured Catharanthus roseus cells showed that guanosine deaminase activity was much higher than that of guanine deaminase. It indicates the degradation pathway of GMP via xanthosine is likely to be the major route. Xanthine is then converted to urate by xanthine dehydrogenase [PMID 14726515]. The product of this pathway, urate, is converted to to (S)-(+)-allantoin as described in urate degradation to allantoin I. The plant pathway is very similar to that found in mammals. However, mammals do not have the enzyme guanosine deaminase (EC 3.5.4.15) [PMID 14725335] (see purine nucleotides degradation II (aerobic)).
